Starch and sucrose metabolism - Thermococcus piezophilus
KEGG pathway tpie00500
Organism: Thermococcus piezophilus (Prokaryotes > Archaea > Methanobacteriota > Thermococcus)
The steps and any description are KEGG's general ones. This genome's genes are matched to them by orthology.
Class: Metabolism > Carbohydrate metabolism

[Reactions]
  D-Glucose 1-phosphate <=> D-Glucose 6-phosphate (R08639, EC 5.4.2.2). Catalysed by phosphomannomutase / phosphoglucomutase: A7C91_07140.
  D-Glucose 6-phosphate <=> D-Fructose 6-phosphate (R00771, EC 5.3.1.9). Catalysed by glucose-6-phosphate isomerase, archaeal: A7C91_07110.
